# Nitrogen metabolism - Peptoniphilus harei
KEGG pathway phar00910
Organism: Peptoniphilus harei (Prokaryotes > Bacteria > other Bacillota > Peptoniphilus)
Projected from a reference pathway through KEGG orthologs, so not all of it need apply to this organism.
Class: Metabolism > Energy metabolism

The biological process of the nitrogen cycle is a complex interplay among different microorganisms catalyzing different reactions, where nitrogen is found in various oxidation states ranging from +5 in nitrate to -3 in ammonia. The core nitrogen cycle involves four reduction pathways and two oxidation pathways. Nitrogen fixation is the process of reducing atmospheric molecular nitrogen to ammonia, a biologically useful reduced form incorporated into amino acids and other vital compounds. The ability of fixing atmospheric nitrogen by the nitrogenase enzyme complex is present in restricted prokaryotes (diazotrophs). The other reduction pathways are assimilatory nitrate reduction and dissimilatory nitrate reduction both for conversion to ammonia, and denitrification. Denitrification is a respiration in which nitrate or nitrite is reduced as a terminal electron acceptor under low oxygen or anoxic conditions, producing gaseous nitrogen compounds (N2, NO and N2O) to the atmosphere. The two oxidation pathways are nitrification and anaerobic ammonium oxidation (anammox). Nitrification is the oxidation of ammonia (NH3) with oxygen into nitrite followed by the oxidation of nitrite into nitrate. The first step is performed by ammonia-oxidizing microorganisms (e.g., Nitrosomonas and Nitrosococcus) and the second step by nitrite-oxidizing microorganisms (e.g., Nitrobacter). Anammox is a biochemical process of oxidizing ammonium (NH4+) into dinitrogen gas (N2) using nitrite as an electron acceptor. It occurs in the anammoxosome, a membrane bound compartment inside the cytoplasm, of anammox bacteria (e.g., Planctomycetes).

Reactions:
* Ammonia => L-Glutamine. ATP + L-Glutamate + Ammonia <=> ADP + Orthophosphate + L-Glutamine (R00253, EC 6.3.1.2). Catalysed by glutamine synthetase: glnA (NCTC13077_00242).
* L-Glutamate <=> Ammonia. L-Glutamate + NAD+ + H2O <=> 2-Oxoglutarate + Ammonia + NADH + H+ (R00243, EC 1.4.1.2). Catalysed by glutamate dehydrogenase: NCTC13077_01245.
* L-Glutamate <=> Ammonia. L-Glutamate + NADP+ + H2O <=> 2-Oxoglutarate + Ammonia + NADPH + H+ (R00248, EC 1.4.1.13). Catalysed by glutamate synthase (NADPH) small chain: gltD (NCTC13077_00267).
* L-Glutamine => L-Glutamate. 2 L-Glutamate + NADP+ <=> L-Glutamine + 2-Oxoglutarate + NADPH + H+ (R00114, EC 1.4.1.13). Catalysed by glutamate synthase (NADPH) small chain: gltD.
* Hydroxylamine => Ammonia. Ammonia + NAD+ + H2O <=> Hydroxylamine + NADH + H+ (R00143, EC 1.7.99.1). Catalysed by hydroxylamine reductase: hcp (NCTC13077_00430).
